DTMP biosynthesis via salvage pathway in Phreatobacter cathodiphilus

Class: Pyrimidine metabolism. Proteins placed by automatic annotation (unreviewed entries).

Sub-pathway: dTMP from thymine
Step 1 of 2: thymidine phosphorylase (EC 2.4.2.4); pyrimidine-nucleoside phosphorylase (EC 2.4.2.2). Genes: deoA (C6569_17485, A0A2S0NEY2)
  thymidine + phosphate = 2-deoxy-alpha-D-ribose 1-phosphate + thymine [RHEA:16037]
